# Terpenoid backbone biosynthesis - Bos mutus (wild yak)
KEGG pathway bom00900
Organism: Bos mutus (wild yak) (Eukaryotes > Animals > Mammals > Artiodactyla)
The steps and any description are KEGG's general ones. This genome's genes are matched to them by orthology.
Class: Metabolism > Metabolism of terpenoids and polyketides

C5 isoprenoid biosynthesis, mevalonate pathway (module M00095, complete in this genome)
(1) Acetyl-CoA <=> Acetoacetyl-CoA. 2 Acetyl-CoA <=> CoA + Acetoacetyl-CoA (R00238, EC 2.3.1.9). Catalysed by acetyl-CoA C-acetyltransferase: ACAT1 (102271646), ACAT2 (102277319).
(2) Acetoacetyl-CoA + Acetyl-CoA => (S)-3-Hydroxy-3-methylglutaryl-CoA. (S)-3-Hydroxy-3-methylglutaryl-CoA + CoA <=> Acetyl-CoA + H2O + Acetoacetyl-CoA (R01978, EC 2.3.3.10). Catalysed by hydroxymethylglutaryl-CoA synthase: HMGCS2 (102273324), HMGCS1 (102273894).
(3) (S)-3-Hydroxy-3-methylglutaryl-CoA => (R)-Mevalonate. (R)-Mevalonate + CoA + 2 NADP+ <=> (S)-3-Hydroxy-3-methylglutaryl-CoA + 2 NADPH + 2 H+ (R02082, EC 1.1.1.34). Catalysed by hydroxymethylglutaryl-CoA reductase (NADPH): HMGCR (102270355).
(4) (R)-Mevalonate => (R)-5-Phosphomevalonate. ATP + (R)-Mevalonate <=> ADP + (R)-5-Phosphomevalonate (R02245, EC 2.7.1.36). Catalysed by mevalonate kinase: MVK (102273593).
(5) (R)-5-Phosphomevalonate => (R)-5-Diphosphomevalonate. ATP + (R)-5-Phosphomevalonate <=> ADP + (R)-5-Diphosphomevalonate (R03245, EC 2.7.4.2). Catalysed by phosphomevalonate kinase: PMVK (102264771).
(6) (R)-5-Diphosphomevalonate => Isopentenyl diphosphate. ATP + (R)-5-Diphosphomevalonate <=> ADP + Orthophosphate + Isopentenyl diphosphate + CO2 (R01121, EC 4.1.1.33). Catalysed by diphosphomevalonate decarboxylase: MVD (102270663).
(7) Isopentenyl diphosphate <=> Dimethylallyl diphosphate (R01123, EC 5.3.3.2). Catalysed by isopentenyl-diphosphate Delta-isomerase: IDI1 (102268825).

C10-C20 isoprenoid biosynthesis, non-plant eukaryotes (module M00367, complete in this genome)
(1) Dimethylallyl diphosphate + Isopentenyl diphosphate => Geranyl diphosphate. Dimethylallyl diphosphate + Isopentenyl diphosphate <=> Diphosphate + Geranyl diphosphate (R01658, EC 2.5.1.1). Catalysed by farnesyl diphosphate synthase: FDPS (102273722); geranylgeranyl diphosphate synthase, type III: GGPS1 (102280246).
(2) Geranyl diphosphate + Isopentenyl diphosphate => trans,trans-Farnesyl diphosphate. Geranyl diphosphate + Isopentenyl diphosphate <=> Diphosphate + trans,trans-Farnesyl diphosphate (R02003, EC 2.5.1.10). Catalysed by farnesyl diphosphate synthase: FDPS; geranylgeranyl diphosphate synthase, type III: GGPS1.
(3) trans,trans-Farnesyl diphosphate + Isopentenyl diphosphate => Geranylgeranyl diphosphate. trans,trans-Farnesyl diphosphate + Isopentenyl diphosphate <=> Diphosphate + Geranylgeranyl diphosphate (R02061, EC 2.5.1.29). Catalysed by geranylgeranyl diphosphate synthase, type III: GGPS1.

Further reactions
- trans,trans-Farnesyl diphosphate => ditrans,polycis-Polyprenyl diphosphate. trans,trans-Farnesyl diphosphate + n Isopentenyl diphosphate <=> ditrans,polycis-Polyprenyl diphosphate + n Diphosphate (R05556, EC 2.5.1.87). Catalysed by ditrans,polycis-polyprenyl diphosphate synthase: DHDDS (102271246); dehydrodolichyl diphosphate syntase complex subunit NUS1: NUS1 (102270031).
- trans,trans-Farnesyl diphosphate => all-trans-Decaprenyl diphosphate. trans,trans-Farnesyl diphosphate + 7 Isopentenyl diphosphate <=> all-trans-Decaprenyl diphosphate + 7 Diphosphate (R09249, EC 2.5.1.91). Catalysed by decaprenyl-diphosphate synthase subunit 1: PDSS1 (102280164); decaprenyl-diphosphate synthase subunit 2: PDSS2 (102280131).
- trans,trans-Farnesyl diphosphate => S-Farnesyl protein. trans,trans-Farnesyl diphosphate + Protein-cysteine <=> S-Farnesyl protein + Diphosphate (R09844, EC 2.5.1.58). Catalysed by protein farnesyltransferase subunit beta: FNTB (102287965); protein farnesyltransferase/geranylgeranyltransferase type-1 subunit alpha: FNTA (102272299).
- S-Farnesyl protein => Protein C-terminal S-farnesyl-L-cysteine. S-Farnesyl protein + H2O <=> Protein C-terminal S-farnesyl-L-cysteine + Peptide (R09845, EC 3.4.24.84). Catalysed by STE24 endopeptidase: ZMPSTE24 (102279930); intramembrane prenyl-peptidase: RCE1 (102284443).
- Protein C-terminal S-farnesyl-L-cysteine => Protein C-terminal S-farnesyl-L-cysteine methyl ester. S-Adenosyl-L-methionine + Protein C-terminal S-farnesyl-L-cysteine <=> S-Adenosyl-L-homocysteine + Protein C-terminal S-farnesyl-L-cysteine methyl ester (R04496, EC 2.1.1.100). Catalysed by protein-S-isoprenylcysteine O-methyltransferase: ICMT (102284128).
- Farnesylcysteine => 2-trans,6-trans-Farnesal. Farnesylcysteine + Oxygen + H2O <=> 2-trans,6-trans-Farnesal + L-Cysteine + Hydrogen peroxide (R09562, EC 1.8.3.5, 1.8.3.6). Catalysed by prenylcysteine oxidase / farnesylcysteine lyase: PCYOX1 (102279554).

Modules complete in this genome
- C10-C20 isoprenoid biosynthesis, non-plant eukaryotes (M00367)
- C5 isoprenoid biosynthesis, mevalonate pathway (M00095)
